L-isoleucine biosynthesis in Pseudoxanthomonas indica

Class: Amino-acid biosynthesis. Proteins placed by automatic annotation (unreviewed entries).

Sub-pathway: L-isoleucine from 2-oxobutanoate
Step 1 of 4: acetolactate synthase (EC 2.2.1.6). Genes: SAMN06296058_1331 (A0A1T5K3K3)
  2 pyruvate + H(+) = (2S)-2-acetolactate + CO2 [RHEA:25249]
Step 2 of 4: ketol-acid reductoisomerase (NADP(+)) (EC 1.1.1.86); ketol-acid reductoisomerase [NAD(P)(+)] (EC 1.1.1.383). Genes: ilvC (SAMN06296058_1330, A0A1T5K3I6)
  (2R)-2,3-dihydroxy-3-methylbutanoate + NADP(+) = (2S)-2-acetolactate + NADPH + H(+) [RHEA:22068]
  (2R,3R)-2,3-dihydroxy-3-methylpentanoate + NADP(+) = (S)-2-ethyl-2-hydroxy-3-oxobutanoate + NADPH + H(+) [RHEA:13493]
Step 3 of 4: dihydroxy-acid dehydratase (EC 4.2.1.9). Genes: ilvD (SAMN06296058_1329, A0A1T5K3Z1)
  (2R,3R)-2,3-dihydroxy-3-methylpentanoate = (S)-3-methyl-2-oxopentanoate + H2O [RHEA:27694]
  (2R)-2,3-dihydroxy-3-methylbutanoate = 3-methyl-2-oxobutanoate + H2O [RHEA:24809]
Step 4 of 4: branched-chain-amino-acid transaminase (EC 2.6.1.42). Genes: SAMN06296058_0948 (A0A1T5JNJ2)
  L-leucine + 2-oxoglutarate = 4-methyl-2-oxopentanoate + L-glutamate [RHEA:18321]
  L-isoleucine + 2-oxoglutarate = (S)-3-methyl-2-oxopentanoate + L-glutamate [RHEA:24801]
  L-valine + 2-oxoglutarate = 3-methyl-2-oxobutanoate + L-glutamate [RHEA:24813]
